Amino acid metabolism > degradation > methionine > methionine gamma-lyase
Setaria viridis, MapMan bin assignment (PLAZA 5.0)

Identifier: 4.2.9.1
Parent bin: Amino acid metabolism > degradation > methionine

Genes assigned to this bin (1):
- LOC117838653 (methionine gamma-lyase)
